# Lipoic acid metabolism - Xanthomonas sontii
KEGG pathway xso00785
Organism: Xanthomonas sontii (Prokaryotes > Bacteria > other Gammaproteobacteria > Xanthomonas)
Projected from a reference pathway through KEGG orthologs, so not all of it need apply to this organism.
Only part of this genome's gene assignments is listed here.
Class: Metabolism > Metabolism of cofactors and vitamins

[Pyruvate oxidation, pyruvate => acetyl-CoA (module M00307, complete in this genome)]
(1) Pyruvate + Thiamin diphosphate => 2-(alpha-Hydroxyethyl)thiamine diphosphate. Pyruvate + Thiamin diphosphate <=> 2-(alpha-Hydroxyethyl)thiamine diphosphate + CO2 (R00014, EC 1.2.4.1). Catalysed by pyruvate dehydrogenase E1 component: aceE (RAB70_01260).
(2) 2-(alpha-Hydroxyethyl)thiamine diphosphate + Enzyme N6-(lipoyl)lysine <=> [Dihydrolipoyllysine-residue acetyltransferase] S-acetyldihydrolipoyllysine + Thiamin diphosphate (R03270, EC 1.2.4.1). Catalysed by pyruvate dehydrogenase E1 component: aceE.
(3) [Dihydrolipoyllysine-residue acetyltransferase] S-acetyldihydrolipoyllysine => Acetyl-CoA + Enzyme N6-(dihydrolipoyl)lysine. Acetyl-CoA + Enzyme N6-(dihydrolipoyl)lysine <=> CoA + [Dihydrolipoyllysine-residue acetyltransferase] S-acetyldihydrolipoyllysine (R02569, EC 2.3.1.12). Catalysed by pyruvate dehydrogenase E2 component (dihydrolipoyllysine-residue acetyltransferase): aceF (RAB70_00575).
Alternative to steps 1-3: Pyruvate => Acetyl-CoA. Pyruvate + CoA + NAD+ <=> Acetyl-CoA + CO2 + NADH + H+ (R00209, EC 1.2.1.104). Catalysed by pyruvate dehydrogenase E1 component: aceE; dihydrolipoyl dehydrogenase: lpdA (RAB70_00570), lpdA (RAB70_12330); pyruvate dehydrogenase E2 component (dihydrolipoyllysine-residue acetyltransferase): aceF.
(4) Enzyme N6-(dihydrolipoyl)lysine <=> Enzyme N6-(lipoyl)lysine. Enzyme N6-(dihydrolipoyl)lysine + NAD+ <=> Enzyme N6-(lipoyl)lysine + NADH + H+ (R07618, EC 1.8.1.4). Catalysed by dihydrolipoyl dehydrogenase: lpdA.

[Lipoic acid biosynthesis, plants and bacteria, octanoyl-ACP => dihydrolipoyl-E2/H (module M00881, complete in this genome)]
(1) Octanoyl-[acp] => [Lipoyl-carrier protein E2]-N6-octanoyl-L-lysine. Octanoyl-[acp] + Lipoyl-carrier protein E2 <=> [Lipoyl-carrier protein E2]-N6-octanoyl-L-lysine + Acyl-carrier protein (R12427, EC 2.3.1.181). Catalysed by lipoyl(octanoyl) transferase: lipB (RAB70_07475).
(2) [Lipoyl-carrier protein E2]-N6-octanoyl-L-lysine => Enzyme N6-(dihydrolipoyl)lysine. [Lipoyl-carrier protein E2]-N6-octanoyl-L-lysine + [Fe-S] cluster scaffold protein carrying a [4Fe-4S]2+ cluster + 2 S-Adenosyl-L-methionine + 2 Reduced [2Fe-2S] ferredoxin + 8 H+ <=> Enzyme N6-(dihydrolipoyl)lysine + [Fe-S] cluster scaffold protein + 2 Hydrogen sulfide + 4 Fe2+ + 2 L-Methionine + 2 5'-Deoxyadenosine + 2 Oxidized [2Fe-2S] ferredoxin (R12423, EC 2.8.1.8). Catalysed by lipoyl synthase: lipA (RAB70_07480).
(3) From the substrate of step 1: Octanoyl-[acp] => [Glycine cleavage system H]-N6-octanoyl-L-lysine. Octanoyl-[acp] + Glycine cleavage system H <=> [Glycine cleavage system H]-N6-octanoyl-L-lysine + Acyl-carrier protein (R12428, EC 2.3.1.181). Catalysed by lipoyl(octanoyl) transferase: lipB.
(4) [Glycine cleavage system H]-N6-octanoyl-L-lysine => Dihydrolipoylprotein. [Glycine cleavage system H]-N6-octanoyl-L-lysine + [Fe-S] cluster scaffold protein carrying a [4Fe-4S]2+ cluster + 2 S-Adenosyl-L-methionine + 2 Reduced [2Fe-2S] ferredoxin + 8 H+ <=> Dihydrolipoylprotein + [Fe-S] cluster scaffold protein + 2 Hydrogen sulfide + 4 Fe2+ + 2 L-Methionine + 2 5'-Deoxyadenosine + 2 Oxidized [2Fe-2S] ferredoxin (R12424, EC 2.8.1.8). Catalysed by lipoyl synthase: lipA.

[Glycine cleavage system (module M00621, complete in this genome)]
(1) Glycine + Lipoylprotein <=> [Protein]-S8-aminomethyldihydrolipoyllysine + CO2 (R03425, EC 1.4.4.2). Catalysed by glycine cleavage system P protein (glycine dehydrogenase): gcvP (RAB70_19065).
(2) [Protein]-S8-aminomethyldihydrolipoyllysine + Tetrahydrofolate <=> Dihydrolipoylprotein + 5,10-Methylenetetrahydrofolate + Ammonia (R04125, EC 2.1.2.10). Catalysed by glycine cleavage system T protein (aminomethyltransferase): gcvT (RAB70_09875).
(3) Dihydrolipoylprotein <=> Lipoylprotein. Dihydrolipoylprotein + NAD+ <=> Lipoylprotein + NADH + H+ (R03815, EC 1.8.1.4). Catalysed by dihydrolipoyl dehydrogenase: lpdA.
(4) From the substrate of step 2: Glycine + Tetrahydrofolate => Ammonia + 5,10-Methylenetetrahydrofolate. Glycine + Tetrahydrofolate + NAD+ <=> 5,10-Methylenetetrahydrofolate + Ammonia + CO2 + NADH + H+ (R01221, EC 1.4.1.27). Catalysed by glycine cleavage system P protein (glycine dehydrogenase): gcvP; dihydrolipoyl dehydrogenase: lpdA; glycine cleavage system T protein (aminomethyltransferase): gcvT; glycine cleavage system H protein: gcvH (RAB70_09880).

[Further reactions]
Links Enzyme N6-(dihydrolipoyl)lysine + 2-Methylpropanoyl-CoA and [Dihydrolipoyllysine-residue (2-methylpropanoyl)transferase] S-(2-methylpropanoyl)dihydrolipoyllysine. 2-Methylpropanoyl-CoA + Enzyme N6-(dihydrolipoyl)lysine <=> CoA + [Dihydrolipoyllysine-residue (2-methylpropanoyl)transferase] S-(2-methylpropanoyl)dihydrolipoyllysine (R02662, EC 2.3.1.168). Catalysed by 2-oxoisovalerate dehydrogenase E2 component (dihydrolipoyl transacylase): RAB70_06360.
Links Enzyme N6-(dihydrolipoyl)lysine + (S)-2-Methylbutanoyl-CoA and [Dihydrolipoyllysine-residue (2-methylpropanoyl)transferase] S-(2-methylbutanoyl)dihydrolipoyllysine. (S)-2-Methylbutanoyl-CoA + Enzyme N6-(dihydrolipoyl)lysine <=> CoA + [Dihydrolipoyllysine-residue (2-methylpropanoyl)transferase] S-(2-methylbutanoyl)dihydrolipoyllysine (R03174, EC 2.3.1.168). Catalysed by 2-oxoisovalerate dehydrogenase E2 component (dihydrolipoyl transacylase): RAB70_06360.
Links Enzyme N6-(dihydrolipoyl)lysine + 3-Methylbutanoyl-CoA and [Dihydrolipoyllysine-residue (2-methylpropanoyl)transferase] S-(3-methylbutanoyl)dihydrolipoyllysine. 3-Methylbutanoyl-CoA + Enzyme N6-(dihydrolipoyl)lysine <=> CoA + [Dihydrolipoyllysine-residue (2-methylpropanoyl)transferase] S-(3-methylbutanoyl)dihydrolipoyllysine (R04097, EC 2.3.1.168). Catalysed by 2-oxoisovalerate dehydrogenase E2 component (dihydrolipoyl transacylase): RAB70_06360.
2-Oxoglutarate + Thiamin diphosphate => 3-Carboxy-1-hydroxypropyl-ThPP. 2-Oxoglutarate + Thiamin diphosphate <=> 3-Carboxy-1-hydroxypropyl-ThPP + CO2 (R00621, EC 1.2.4.2). Catalysed by 2-oxoglutarate dehydrogenase E1 component: RAB70_12340.
3-Carboxy-1-hydroxypropyl-ThPP + Enzyme N6-(lipoyl)lysine <=> [Dihydrolipoyllysine-residue succinyltransferase] S-succinyldihydrolipoyllysine + Thiamin diphosphate (R03316, EC 1.2.4.2). Catalysed by 2-oxoglutarate dehydrogenase E1 component: RAB70_12340.
Links Thiamin diphosphate + 3-Methyl-2-oxobutanoic acid and 2-Methyl-1-hydroxypropyl-ThPP. 3-Methyl-2-oxobutanoic acid + Thiamin diphosphate <=> 2-Methyl-1-hydroxypropyl-ThPP + CO2 (R07599, EC 1.2.4.4). Catalysed by 2-oxoisovalerate dehydrogenase E1 component subunit alpha: pdhA (RAB70_06375).
Links 2-Methyl-1-hydroxypropyl-ThPP + Enzyme N6-(lipoyl)lysine and Thiamin diphosphate + [Dihydrolipoyllysine-residue (2-methylpropanoyl)transferase] S-(2-methylpropanoyl)dihydrolipoyllysine. 2-Methyl-1-hydroxypropyl-ThPP + Enzyme N6-(lipoyl)lysine <=> [Dihydrolipoyllysine-residue (2-methylpropanoyl)transferase] S-(2-methylpropanoyl)dihydrolipoyllysine + Thiamin diphosphate (R07600, EC 1.2.4.4). Catalysed by 2-oxoisovalerate dehydrogenase E1 component subunit alpha: pdhA.
Links Thiamin diphosphate + 4-Methyl-2-oxopentanoate and 3-Methyl-1-hydroxybutyl-ThPP. 4-Methyl-2-oxopentanoate + Thiamin diphosphate <=> 3-Methyl-1-hydroxybutyl-ThPP + CO2 (R07601, EC 1.2.4.4). Catalysed by 2-oxoisovalerate dehydrogenase E1 component subunit alpha: pdhA.
Links 3-Methyl-1-hydroxybutyl-ThPP + Enzyme N6-(lipoyl)lysine and Thiamin diphosphate + [Dihydrolipoyllysine-residue (2-methylpropanoyl)transferase] S-(3-methylbutanoyl)dihydrolipoyllysine. 3-Methyl-1-hydroxybutyl-ThPP + Enzyme N6-(lipoyl)lysine <=> [Dihydrolipoyllysine-residue (2-methylpropanoyl)transferase] S-(3-methylbutanoyl)dihydrolipoyllysine + Thiamin diphosphate (R07602, EC 1.2.4.4). Catalysed by 2-oxoisovalerate dehydrogenase E1 component subunit alpha: pdhA.
Links Thiamin diphosphate + (S)-3-Methyl-2-oxopentanoic acid and 2-Methyl-1-hydroxybutyl-ThPP. (S)-3-Methyl-2-oxopentanoic acid + Thiamin diphosphate <=> 2-Methyl-1-hydroxybutyl-ThPP + CO2 (R07603, EC 1.2.4.4). Catalysed by 2-oxoisovalerate dehydrogenase E1 component subunit alpha: pdhA.
Links 2-Methyl-1-hydroxybutyl-ThPP + Enzyme N6-(lipoyl)lysine and Thiamin diphosphate + [Dihydrolipoyllysine-residue (2-methylpropanoyl)transferase] S-(2-methylbutanoyl)dihydrolipoyllysine. 2-Methyl-1-hydroxybutyl-ThPP + Enzyme N6-(lipoyl)lysine <=> [Dihydrolipoyllysine-residue (2-methylpropanoyl)transferase] S-(2-methylbutanoyl)dihydrolipoyllysine + Thiamin diphosphate (R07604, EC 1.2.4.4). Catalysed by 2-oxoisovalerate dehydrogenase E1 component subunit alpha: pdhA.
[Dihydrolipoyllysine-residue succinyltransferase] S-glutaryldihydrolipoyllysine => Enzyme N6-(dihydrolipoyl)lysine + Glutaryl-CoA. Glutaryl-CoA + Enzyme N6-(dihydrolipoyl)lysine <=> CoA + [Dihydrolipoyllysine-residue succinyltransferase] S-glutaryldihydrolipoyllysine (R02571, EC 2.3.1.61). Catalysed by 2-oxoglutarate dehydrogenase E2 component (dihydrolipoamide succinyltransferase): sucB (RAB70_12335).
[Dihydrolipoyllysine-residue succinyltransferase] S-succinyldihydrolipoyllysine => Succinyl-CoA + Enzyme N6-(dihydrolipoyl)lysine. Succinyl-CoA + Enzyme N6-(dihydrolipoyl)lysine <=> CoA + [Dihydrolipoyllysine-residue succinyltransferase] S-succinyldihydrolipoyllysine (R02570, EC 2.3.1.61). Catalysed by 2-oxoglutarate dehydrogenase E2 component (dihydrolipoamide succinyltransferase): sucB.

[Modules complete in this genome]
Glycine cleavage system (M00621)
Pyruvate oxidation, pyruvate => acetyl-CoA (M00307)
Lipoic acid biosynthesis, plants and bacteria, octanoyl-ACP => dihydrolipoyl-E2/H (M00881)
